L-glutamate biosynthesis via GLT pathway in Musa balbisiana

Class: Amino-acid biosynthesis. Proteins placed by automatic annotation (unreviewed entries).

Sub-pathway: L-glutamate from 2-oxoglutarate and L-glutamine (NAD(+) route)
Step 1 of 1: glutamate synthase (NADH) (EC 1.4.1.14). Genes: C4D60_Mb07t03010 (A0A4S8JEF0), C4D60_Mb08t28160 (A0A4S8K729)
  2 L-glutamate + NAD(+) = L-glutamine + 2-oxoglutarate + NADH + H(+) [RHEA:13753]
